Organism: Variovorax guangxiensis. Proteins placed by automatic annotation (unreviewed entries).

Sub-pathway: sulfite from sulfate
Step 2 of 3: adenylyl-sulfate kinase (EC 2.7.1.25). Genes: cysC (GGD71_006674, A0A840G9H6)
  adenosine 5'-phosphosulfate + ATP = 3'-phosphoadenylyl sulfate + ADP + H(+) [RHEA:24152]

Pathway: hydrogen sulfide biosynthesis (sulfur metabolism) in Variovorax guangxiensis.
